Pentose phosphate pathway in Fenollaria massiliensis 9401234
Subsystem of EMBL GEMs Fenollaria massiliensis 9401234, a genome-scale metabolic model of Fenollaria massiliensis 9401234. It holds 8 reactions and 7 genes.
The model file names no subsystems; reactions are grouped by the subsystem or pathway that their identifiers have in BiGG, VMH, KEGG or MetaCyc, so a group may be only a fragment of its pathway.

reaction | equation | compartment | EC | gene rule | PMID
Glucose 6 phosphate isomerase | D-Glucose 6-phosphate ⇌ Beta D glucose 6 phosphate | cytosol | 5.3.1.9 | WP_019214181.1 | -
Ribose-5-phosphate isomerase | Alpha-D-Ribose 5-phosphate ⇌ D-Ribulose 5-phosphate | cytosol | 5.3.1.6 | WP_019214897.1 | -
Ribulose 5-phosphate 3-epimerase | D-Ribulose 5-phosphate ⇌ D-Xylulose 5-phosphate | cytosol | 5.1.3.1 | WP_019214670.1 | -
Transketolase | Alpha-D-Ribose 5-phosphate + D-Xylulose 5-phosphate ⇌ Glyceraldehyde 3-phosphate + Sedoheptulose 7-phosphate | cytosol | 2.2.1.1 | WP_019213601.1 | -
Transaldolase | Glyceraldehyde 3-phosphate + Sedoheptulose 7-phosphate ⇌ D-Erythrose 4-phosphate + D-Fructose 6-phosphate | cytosol | 2.2.1.2 | WP_019213719.1 | -
Sedoheptulose 1,7-bisphosphate D-glyceraldehyde-3-phosphate-lyase | Sedoheptulose 1,7-bisphosphate ⇌ Dihydroxyacetone phosphate + D-Erythrose 4-phosphate | cytosol | 4.1.2.13 | WP_019213844.1 | -
Transketolase | D-Erythrose 4-phosphate + D-Xylulose 5-phosphate ⇌ D-Fructose 6-phosphate + Glyceraldehyde 3-phosphate | cytosol | 2.2.1.1 | WP_019213601.1 | -
Phosphofructokinase (s7p) | ATP + Sedoheptulose 7-phosphate → ADP + H+ + Sedoheptulose 1,7-bisphosphate | cytosol | 2.7.1.11 | WP_019213669.1 | -